Pathway: Vitamin B6 metabolism - Alternaria alternata
KEGG pathway aalt00750
Organism: Alternaria alternata (Eukaryotes > Fungi > Ascomycetes > Dothideomycetes)
Derived from the reference map by orthology, which does not show that the pathway is active here.
Class: Metabolism > Metabolism of cofactors and vitamins

## Reactions
  2-Oxo-3-hydroxy-4-phosphobutanoate <=> O-Phospho-4-hydroxy-L-threonine. O-Phospho-4-hydroxy-L-threonine + 2-Oxoglutarate <=> 2-Oxo-3-hydroxy-4-phosphobutanoate + L-Glutamate (R05085, EC 2.6.1.52). Catalysed by phosphoserine aminotransferase: CC77DRAFT_1033394.
  Pyridoxine phosphate => Pyridoxal phosphate. Pyridoxine phosphate + Oxygen <=> Hydrogen peroxide + Pyridoxal phosphate (R00278, EC 1.4.3.5). Catalysed by pyridoxamine 5'-phosphate oxidase: CC77DRAFT_1025934, CC77DRAFT_1061558.
  D-Ribose 5-phosphate + D-Glyceraldehyde 3-phosphate + L-Glutamine => Pyridoxal phosphate. D-Ribose 5-phosphate + D-Glyceraldehyde 3-phosphate + L-Glutamine <=> Pyridoxal phosphate + L-Glutamate + 3 H2O + Orthophosphate (R10089, EC 4.3.3.6). Catalysed by pyridoxal 5'-phosphate synthase pdxS subunit: CC77DRAFT_134382; pyridoxal 5'-phosphate synthase pdxT subunit: CC77DRAFT_734060.
  O-Phospho-4-hydroxy-L-threonine => 4-Hydroxy-L-threonine. O-Phospho-4-hydroxy-L-threonine + H2O <=> 4-Hydroxy-L-threonine + Orthophosphate (R05086, EC 4.2.3.1). Catalysed by threonine synthase: CC77DRAFT_985999.
  Pyridoxine <=> Pyridoxal. Pyridoxine + NADP+ <=> Pyridoxal + NADPH + H+ (R01708, EC 1.1.1.65). Catalysed by pyridoxine 4-dehydrogenase: CC77DRAFT_1018968, CC77DRAFT_1070693, CC77DRAFT_938322.
  Pyridoxal => Pyridoxal phosphate. ATP + Pyridoxal <=> ADP + Pyridoxal phosphate (R00174, EC 2.7.1.35). Catalysed by pyridoxine kinase: CC77DRAFT_1024304.
  Pyridoxine <=> Pyridoxal. Pyridoxine + Oxygen <=> Pyridoxal + Hydrogen peroxide (R01711, EC 1.4.3.5). Catalysed by pyridoxamine 5'-phosphate oxidase: CC77DRAFT_1025934, CC77DRAFT_1061558.
  Pyridoxine => Pyridoxine phosphate. ATP + Pyridoxine <=> ADP + Pyridoxine phosphate (R01909, EC 2.7.1.35). Catalysed by pyridoxine kinase: CC77DRAFT_1024304.
  Pyridoxamine phosphate => Pyridoxal phosphate. Pyridoxamine phosphate + H2O + Oxygen <=> Pyridoxal phosphate + Ammonia + Hydrogen peroxide (R00277, EC 1.4.3.5). Catalysed by pyridoxamine 5'-phosphate oxidase: CC77DRAFT_1025934, CC77DRAFT_1061558.
  Pyridoxamine <=> Pyridoxal. Pyridoxamine + H2O + Oxygen <=> Pyridoxal + Ammonia + Hydrogen peroxide (R01710, EC 1.4.3.5). Catalysed by pyridoxamine 5'-phosphate oxidase: CC77DRAFT_1025934, CC77DRAFT_1061558.
  Pyridoxamine => Pyridoxamine phosphate. ATP + Pyridoxamine <=> ADP + Pyridoxamine phosphate (R02493, EC 2.7.1.35). Catalysed by pyridoxine kinase: CC77DRAFT_1024304.

## Modules complete in this genome
  Pyridoxal phosphate biosynthesis, R5P + glyceraldehyde-3P + glutamine => pyridoxal-P (M00916)
